Glycosphingolipid biosynthesis - ganglio series in Monosiga brevicollis MX1
Subsystem of Path2Models BMID000000140887, a genome-scale metabolic model of Monosiga brevicollis MX1. It holds 2 reactions and 3 genes.
The model assigns no subsystems; reactions are grouped by the KEGG pathway of their KEGG reaction, so a group may be only a fragment of its pathway. Arrows are two-way because the pipeline did not curate directions.

reaction | equation | compartment | EC | gene rule | PMID
N-Acetyl-D-galactosaminyl-(N-acetylneuraminyl)-D-galactosyl-D- glucosylceramide N-acetylhexosaminohydrolase | H2O + beta-D-GalNAc-(1->4)-[alpha-Neu5Ac-(2->3)]-beta-D-Gal-(1->4)-beta-D-Glc-(1<->1')-Cer <=> N-acetyl-D-galactosamine + alpha-N-acetylneuraminyl-(2->3)-alpha-D-galactosyl-(1->4)-beta-D-glucosyl-(1<->1)-ceramide | intracellular | 3.2.1.52 | MONBRDRAFT_15452 or MONBRDRAFT_18960 or MONBRDRAFT_25125 | -
(N-Acetylneuraminyl)-galactosylglucosylceramide N-acetylgalactosaminyltransferase | H(+) + UDP + beta-D-GalNAc-(1->4)-[alpha-Neu5Ac-(2->3)]-beta-D-Gal-(1->4)-beta-D-Glc-(1<->1')-Cer <=> UDP-N-acetyl-alpha-D-galactosamine + alpha-N-acetylneuraminyl-(2->3)-alpha-D-galactosyl-(1->4)-beta-D-glucosyl-(1<->1)-ceramide | intracellular | 2.4.1.165, 2.4.1.92 | MONBRDRAFT_15452 or MONBRDRAFT_18960 or MONBRDRAFT_25125 | -

Genes: MONBRDRAFT_15452, MONBRDRAFT_18960, MONBRDRAFT_25125